Clusters of the STRING functional association network
Organism: Blastomyces parvus

Mixed, incl. rRNA (cytosine) methyltransferase activity, and PUA domain superfamily: GX51_07002 (60S ribosome subunit biogenesis protein NIP7); GX51_06557 (Ribosomal RNA methyltransferase Nop2); GX51_04824 (Nucleolar protein 15); GX51_02762 (Ribosome biogenesis protein UTP30); GX51_00882 (RNA helicase)
Mixed, incl. GTP-binding protein, orthogonal bundle domain superfamily, and Ribosomal protein S8e: GX51_05539 (Nucleolar GTP-binding protein 1); GX51_04565 (Nuclear GTP-binding protein); GX51_03970 (Ribosome assembly factor mrt4); GX51_02950 (Ribosome biogenesis protein NSA2); GX51_00021 (Nucleolar GTP-binding protein 2); GX51_01243 (Large subunit ribosomal protein L24e)
DEAD/DEAH box helicase domain, and Translation repressor activity: GX51_07213 (ATP-dependent RNA helicase DBP9); GX51_06616 (ATP-dependent RNA helicase DDX27); GX51_05964 (Ribosome biogenesis protein MAK21); GX51_05807 (Nucleolar protein 12); GX51_04835 (Nucleolar protein 4); GX51_04576 (Pumilio homology domain family member 6); GX51_04191 (ATP-dependent RNA helicase DDX52/ROK1); GX51_03742 (ATP-dependent rRNA helicase RRP3); GX51_03382 (ATP-dependent RNA helicase DHX37/DHR1); GX51_02888 (ATP-dependent RNA helicase DBP7); GX51_01355 (ATP-dependent RNA helicase MAK5)
Mixed, incl. Translation repressor activity, and CBF/Mak21 family: GX51_07213 (ATP-dependent RNA helicase DBP9); GX51_05964 (Ribosome biogenesis protein MAK21); GX51_05807 (Nucleolar protein 12); GX51_04835 (Nucleolar protein 4); GX51_04576 (Pumilio homology domain family member 6); GX51_01355 (ATP-dependent RNA helicase MAK5)
Ribosome localization, and Ribosomal large subunit assembly: TIF6 (Eukaryotic translation initiation factor 6); GX51_06622 (Protein SDA1); GX51_07794 (Ribosome biogenesis regulatory protein); GX51_07533 (Ribosome production factor 2); GX51_06212 (Midasin); GX51_05126 (Pre-60S factor REI1); GX51_04627 (60S ribosomal export protein NMD3); GX51_04635 (DNA-binding protein, 42 kDa); GX51_03525 (Bud site selection protein 20); GX51_03030 (Ribosome assembly protein 4); GX51_01467 (rRNA-processing protein); GX51_01601 (Dual specificity phosphatase 12); GX51_01129 (Large subunit GTPase 1)
Mixed, incl. Ribosomal large subunit export from nucleus, and NLE (NUC135) domain: GX51_06622 (Protein SDA1); GX51_07794 (Ribosome biogenesis regulatory protein); GX51_07533 (Ribosome production factor 2); GX51_06212 (Midasin); GX51_03525 (Bud site selection protein 20); GX51_03030 (Ribosome assembly protein 4); GX51_01467 (rRNA-processing protein)
Ribosomal large subunit binding, and U1-like zinc finger: TIF6 (Eukaryotic translation initiation factor 6); GX51_05126 (Pre-60S factor REI1); GX51_04627 (60S ribosomal export protein NMD3); GX51_04635 (DNA-binding protein, 42 kDa); GX51_01129 (Large subunit GTPase 1)
Mixed, incl. NUC153 domain, and Initiation factor eIF-4 gamma, MA3: GX51_06944 (MI domain-containing protein); GX51_05192 (NUC153 domain-containing protein); GX51_04972 (RNA helicase); GX51_04626 (ESF2/ABP1 family protein); GX51_02565 (U3 small nucleolar RNA-associated protein 25); GX51_02275 (rRNA biogenesis protein RRP36)
Mixed, incl. Ribonuclease III, and Protein-arginine omega-N asymmetric methyltransferase activity: GX51_04800 (ATP-dependent RNA helicase DBP2); GX51_05715 (Ribonuclease III); GX51_03809 (ATP-dependent RNA helicase DBP3); GX51_03746 (Protein arginine N-methyltransferase 1); GX51_01490 (Nucleolin)
Mixed, incl. Ribosome binding, and Negative regulation of transcription by RNA polymerase II: GX51_05230 (Translation machinery-associated protein 16); GX51_04491 (Cell growth-regulating nucleolar protein); GX51_01305 (Pre-rRNA-processing protein TSR2); GX51_00623 (Protein CMS1); GX51_00622 (RRM domain-containing protein)
Mixed, incl. Cyclin E associated events during G1/S transition, and 14-3-3 protein: GX51_08052 (14_3_3 domain-containing protein); GX51_07954 (CAMK/CAMKL/GIN4 protein kinase); GX51_06181 (Fungal_trans domain-containing protein); GX51_05885 (HAL protein kinase); GX51_05631 (Tyrosine 3-monooxygenase/tryptophan 5-monooxygenase activation protein); GX51_05398 (WEE protein kinase); GX51_05089 (M-phase inducer tyrosine phosphatase); GX51_05153 (Rhodanese domain-containing protein); GX51_05118 (CMGC/CDK/CDC2 protein kinase); GX51_04152 (CMGC/CDK protein kinase); GX51_03955 (G2/mitotic-specific cyclin 3/4); GX51_03330 (Uncharacterized protein); GX51_03339 (CAMK/CAMKL/CHK1 protein kinase); GX51_02394 (Cyclin N-terminal domain-containing protein); GX51_00797 (CMGC/CDK/CDK5 protein kinase); GX51_01682 (14-3-3 family protein epsilon); GX51_00368 (Protein arginine N-methyltransferase); GX51_00126 (PLK protein kinase); GX51_00334 (Cyclin-dependent kinases regulatory subunit); GX51_00089 (Rhodanese domain-containing protein)
Carbonate dehydratase activity, and Signal amplification: GX51_06658 (Ribosome assembly protein SQT1); GX51_06475 (Alpha-carbonic anhydrase domain-containing protein); GX51_03967 (Uncharacterized protein); GX51_00549 (Uncharacterized protein); GX51_01869 (ANK_REP_REGION domain-containing protein)
tRNA methyltransferase complex, and DUS-like, FMN-binding domain: GX51_07388 (N2,N2-dimethylguanosine tRNA methyltransferase); GX51_06562 (tRNA (Adenine-N(1)-)-methyltransferase non-catalytic subunit); TRM8 (tRNA (guanine-N(7)-)-methyltransferase); GX51_06156 (tRNA-dihydrouridine synthase 1); GX51_05045 (tRNA (Guanine10-N2)-methyltransferase); GX51_04992 (Uncharacterized protein); GX51_04691 (Uncharacterized protein); GX51_04230 (SAM_MT_RSMB_NOP domain-containing protein); GX51_03467 (tRNA-dihydrouridine(47) synthase [NAD(P)(+)]); GX51_02989 (tRNA-dihydrouridine synthase 2); GX51_02505 (Uncharacterized protein); GX51_01973 (tRNA pseudouridine(38-40) synthase); TRM82 (tRNA (guanine-N(7)-)-methyltransferase non-catalytic subunit TRM82); GX51_01841 (tRNA (Adenine57-N1/adenine58-N1)-methyltransferase); GX51_00989 (tRNA pseudouridine(38-40) synthase); GX51_00376 (23S rRNA (Uracil-5-)-methyltransferase RumA)
tRNA (m1A) methyltransferase complex, and tRNA (guanine-N7-)-methyltransferase activity: GX51_06562 (tRNA (Adenine-N(1)-)-methyltransferase non-catalytic subunit); TRM8 (tRNA (guanine-N(7)-)-methyltransferase); GX51_04992 (Uncharacterized protein); GX51_04691 (Uncharacterized protein); TRM82 (tRNA (guanine-N(7)-)-methyltransferase non-catalytic subunit TRM82); GX51_01841 (tRNA (Adenine57-N1/adenine58-N1)-methyltransferase)
Cyclin E associated events during G1/S transition, and 14-3-3 protein: GX51_08052 (14_3_3 domain-containing protein); GX51_05631 (Tyrosine 3-monooxygenase/tryptophan 5-monooxygenase activation protein); GX51_05398 (WEE protein kinase); GX51_05089 (M-phase inducer tyrosine phosphatase); GX51_05153 (Rhodanese domain-containing protein); GX51_05118 (CMGC/CDK/CDC2 protein kinase); GX51_04152 (CMGC/CDK protein kinase); GX51_03955 (G2/mitotic-specific cyclin 3/4); GX51_03330 (Uncharacterized protein); GX51_03339 (CAMK/CAMKL/CHK1 protein kinase); GX51_02394 (Cyclin N-terminal domain-containing protein); GX51_00797 (CMGC/CDK/CDK5 protein kinase); GX51_01682 (14-3-3 family protein epsilon); GX51_00126 (PLK protein kinase); GX51_00334 (Cyclin-dependent kinases regulatory subunit)
tRNA (guanine-N2-)-methyltransferase activity, and rRNA (cytosine) methyltransferase activity: GX51_07388 (N2,N2-dimethylguanosine tRNA methyltransferase); GX51_06156 (tRNA-dihydrouridine synthase 1); GX51_05045 (tRNA (Guanine10-N2)-methyltransferase); GX51_04230 (SAM_MT_RSMB_NOP domain-containing protein); GX51_00376 (23S rRNA (Uracil-5-)-methyltransferase RumA)
Cyclin E associated events during G1/S transition, and Polo-like kinase mediated events: GX51_05398 (WEE protein kinase); GX51_05089 (M-phase inducer tyrosine phosphatase); GX51_05118 (CMGC/CDK/CDC2 protein kinase); GX51_04152 (CMGC/CDK protein kinase); GX51_03955 (G2/mitotic-specific cyclin 3/4); GX51_03339 (CAMK/CAMKL/CHK1 protein kinase); GX51_02394 (Cyclin N-terminal domain-containing protein); GX51_00797 (CMGC/CDK/CDK5 protein kinase); GX51_00126 (PLK protein kinase); GX51_00334 (Cyclin-dependent kinases regulatory subunit)
Telomere Extension By Telomerase, and Gar1/Naf1 RNA binding region: GX51_07936 (H/ACA ribonucleoprotein complex non-core subunit NAF1); GX51_06263 (SRP40_C domain-containing protein); GX51_06482 (Centromere/microtubule-binding protein CBF5); GX51_06472 (Telomerase reverse transcriptase); GX51_05527 (Ribonucloprotein); GX51_04718 (tRNA pseudouridine(55) synthase); GX51_03950 (Telo_bind domain-containing protein); PIF1 (ATP-dependent DNA helicase PIF1); GX51_03183 (H/ACA ribonucleoprotein complex subunit); GX51_01853 (H/ACA ribonucleoprotein complex subunit 3); GX51_00641 (Palmitoyltransferase)
Pseudouridine synthesis: GX51_07936 (H/ACA ribonucleoprotein complex non-core subunit NAF1); GX51_06482 (Centromere/microtubule-binding protein CBF5); GX51_05527 (Ribonucloprotein); GX51_04718 (tRNA pseudouridine(55) synthase); GX51_03183 (H/ACA ribonucleoprotein complex subunit); GX51_01853 (H/ACA ribonucleoprotein complex subunit 3)
Polo-like kinase mediated events, and CDK-mediated phosphorylation and removal of Cdc6: GX51_05398 (WEE protein kinase); GX51_04152 (CMGC/CDK protein kinase); GX51_03955 (G2/mitotic-specific cyclin 3/4); GX51_00797 (CMGC/CDK/CDK5 protein kinase); GX51_00126 (PLK protein kinase)
Mixed, incl. Exonuclease, RNase T/DNA polymerase III, and rRNA (adenine) methyltransferase activity: GX51_07807 (Uncharacterized protein); GX51_06075 (25S rRNA adenine-N(1) methyltransferase); GX51_07968 (Oligoribonuclease); PAN2 (PAN2-PAN3 deadenylation complex catalytic subunit PAN2); PAN3 (PAN2-PAN3 deadenylation complex subunit PAN3); GX51_05251 (Exonuclease domain-containing protein); GX51_06503 (Gluconolactonase); GX51_06382 (Polyadenylate-binding protein); GX51_04926 (Uncharacterized protein); GX51_06230 (Uncharacterized protein); GX51_05504 (Exonuclease domain-containing protein); GX51_05207 (Nucleolar protein 53); GX51_05188 (Uncharacterized protein); GX51_04620 (Uncharacterized protein); GX51_02700 (RNA exonuclease 1); GX51_02476 (RNB domain-containing protein); GX51_01897 (Uncharacterized protein); GX51_01585 (Tethering factor for nuclear proteasome STS1)
Exonuclease, RNase T/DNA polymerase III, and rRNA (adenine) methyltransferase activity: GX51_06075 (25S rRNA adenine-N(1) methyltransferase); GX51_07968 (Oligoribonuclease); GX51_05251 (Exonuclease domain-containing protein); GX51_06503 (Gluconolactonase); GX51_05504 (Exonuclease domain-containing protein); GX51_05207 (Nucleolar protein 53); GX51_05188 (Uncharacterized protein); GX51_04620 (Uncharacterized protein); GX51_02700 (RNA exonuclease 1); GX51_02476 (RNB domain-containing protein); GX51_01897 (Uncharacterized protein)
rRNA (adenine) methyltransferase activity, and Ribonuclease II/R: GX51_06075 (25S rRNA adenine-N(1) methyltransferase); GX51_06503 (Gluconolactonase); GX51_05207 (Nucleolar protein 53); GX51_04620 (Uncharacterized protein); GX51_02476 (RNB domain-containing protein)
PAN complex, and Nuclear protein quality control by the ubiquitin-proteasome system: PAN2 (PAN2-PAN3 deadenylation complex catalytic subunit PAN2); PAN3 (PAN2-PAN3 deadenylation complex subunit PAN3); GX51_06382 (Polyadenylate-binding protein); GX51_06230 (Uncharacterized protein); GX51_01585 (Tethering factor for nuclear proteasome STS1)
Pseudouridine synthase activity, and GTP binding domain: GX51_08174 (21S rRNA (-2'-O)-methyltransferase); GX51_07110 (tRNA dimethylallyltransferase); GX51_07008 (Ribosome biogenesis GTP-binding protein YsxC); GX51_06572 (Uncharacterized protein); GX51_06441 (tRNA pseudouridine synthase 9); GX51_04298 (Uncharacterized protein); GX51_04203 (tRNA pseudouridine13 synthase); GX51_01938 (Obg family GTPase CgtA); GX51_01266 (SpoU_sub_bind domain-containing protein); GX51_00232 (Mitochondrial GTPase 1); GX51_00466 (NMO domain-containing protein)
tRNA pseudouridine synthesis, and Alpha/beta knot methyltransferases: GX51_07008 (Ribosome biogenesis GTP-binding protein YsxC); GX51_06441 (tRNA pseudouridine synthase 9); GX51_04203 (tRNA pseudouridine13 synthase); GX51_01266 (SpoU_sub_bind domain-containing protein); GX51_00232 (Mitochondrial GTPase 1)
tRNA aminoacylation for protein translation, and Eukaryotic translation initiation factor 2B complex: GX51_07610 (PH domain-containing protein); GX51_07448 (Translation initiation factor 2A); GX51_06816 (Uncharacterized protein); GX51_08132 (Aspartate-tRNA(Asn) ligase); GX51_08036 (Phenylalanine-tRNA ligase, alpha subunit); GX51_07976 (Glutamate-tRNA ligase); GX51_07824 (Translation initiation factor eIF-2B subunit delta); GX51_07559 (Isoleucine-tRNA ligase); GX51_07496 (Translation initiation factor eIF-2B subunit alpha); GX51_07567 (GPI mannosyltransferase 1); GX51_07576 (FHA domain-containing protein); GX51_07019 (Leucine-tRNA ligase); GX51_05670 (Uncharacterized protein); GX51_07092 (Obg-like ATPase 1); GX51_06838 (Tyrosine--tRNA ligase); GX51_06756 (Tryptophan-tRNA ligase); GX51_06444 (Glutamate-tRNA ligase); GX51_06296 (Arginine-tRNA ligase); GX51_06183 (Threonine-tRNA ligase); GX51_06169 (Translation initiation factor eIF-2B subunit gamma); GX51_06090 (Serine-tRNA ligase); GX51_05965 (Proline-tRNA ligase); GX51_05524 (OBG-type G domain-containing protein); GX51_03543 (Translation initiation factor eIF-2B subunit epsilon); GX51_05114 (Tryptophan-tRNA ligase); GX51_03182 (Threonine-tRNA ligase); GX51_04615 (PEK protein kinase); GX51_04279 (Lysine-tRNA ligase); GX51_04131 (Valine-tRNA ligase); GX51_03854 (Methionine-tRNA ligase); GX51_03904 (Serine-tRNA ligase); GX51_02261 (Glutamine-tRNA ligase); GX51_03876 (Isoleucine-tRNA ligase); GX51_03457 (GPI-anchored wall transfer protein); GX51_03613 (HeLo domain-containing protein); GX51_03193 (PH domain-containing protein); GX51_03167 (Aspartate-tRNA(Asn) ligase); GX51_03101 (Phenylalanine-tRNA ligase); GX51_03022 (Glutamate-tRNA ligase); GX51_02931 (Methionine-tRNA ligase); GX51_02789 (Arginine-tRNA ligase); GX51_02554 (Translation initiation factor eIF-2B subunit beta); GX51_02648 (Methionine-tRNA ligase); GX51_02242 (Leucine-tRNA ligase); GX51_02025 (Aminoacyl tRNA synthase complex-interacting multifunctional protein 1); GX51_02015 (Proline-tRNA ligase); GX51_01842 (Cysteine-tRNA ligase); GX51_00091 (Tyrosine--tRNA ligase); GX51_01185 (Phenylalanine-tRNA ligase, beta subunit); GX51_01376 (Lysine--tRNA ligase); GX51_01108 (PEK/GCN2 protein kinase); GX51_00840 (Histidyl-tRNA synthetase); GX51_00077 (Aspartate-tRNA ligase); GX51_00112 (Uncharacterized protein)
tRNA aminoacylation for protein translation, and Synthesis of glycosylphosphatidylinositol (GPI): GX51_07610 (PH domain-containing protein); GX51_06816 (Uncharacterized protein); GX51_08132 (Aspartate-tRNA(Asn) ligase); GX51_08036 (Phenylalanine-tRNA ligase, alpha subunit); GX51_07976 (Glutamate-tRNA ligase); GX51_07559 (Isoleucine-tRNA ligase); GX51_07567 (GPI mannosyltransferase 1); GX51_07576 (FHA domain-containing protein); GX51_07019 (Leucine-tRNA ligase); GX51_05670 (Uncharacterized protein); GX51_07092 (Obg-like ATPase 1); GX51_06838 (Tyrosine--tRNA ligase); GX51_06756 (Tryptophan-tRNA ligase); GX51_06444 (Glutamate-tRNA ligase); GX51_06296 (Arginine-tRNA ligase); GX51_06183 (Threonine-tRNA ligase); GX51_06090 (Serine-tRNA ligase); GX51_05965 (Proline-tRNA ligase); GX51_05524 (OBG-type G domain-containing protein); GX51_05114 (Tryptophan-tRNA ligase); GX51_03182 (Threonine-tRNA ligase); GX51_04279 (Lysine-tRNA ligase); GX51_04131 (Valine-tRNA ligase); GX51_03854 (Methionine-tRNA ligase); GX51_03904 (Serine-tRNA ligase); GX51_02261 (Glutamine-tRNA ligase); GX51_03876 (Isoleucine-tRNA ligase); GX51_03457 (GPI-anchored wall transfer protein); GX51_03613 (HeLo domain-containing protein); GX51_03193 (PH domain-containing protein); GX51_03167 (Aspartate-tRNA(Asn) ligase); GX51_03101 (Phenylalanine-tRNA ligase); GX51_03022 (Glutamate-tRNA ligase); GX51_02931 (Methionine-tRNA ligase); GX51_02789 (Arginine-tRNA ligase); GX51_02648 (Methionine-tRNA ligase); GX51_02242 (Leucine-tRNA ligase); GX51_02025 (Aminoacyl tRNA synthase complex-interacting multifunctional protein 1); GX51_02015 (Proline-tRNA ligase); GX51_01842 (Cysteine-tRNA ligase); GX51_00091 (Tyrosine--tRNA ligase); GX51_01185 (Phenylalanine-tRNA ligase, beta subunit); GX51_01376 (Lysine--tRNA ligase); GX51_00077 (Aspartate-tRNA ligase); GX51_00112 (Uncharacterized protein)
tRNA aminoacylation for protein translation: GX51_08132 (Aspartate-tRNA(Asn) ligase); GX51_08036 (Phenylalanine-tRNA ligase, alpha subunit); GX51_07976 (Glutamate-tRNA ligase); GX51_07559 (Isoleucine-tRNA ligase); GX51_07019 (Leucine-tRNA ligase); GX51_06838 (Tyrosine--tRNA ligase); GX51_06756 (Tryptophan-tRNA ligase); GX51_06444 (Glutamate-tRNA ligase); GX51_06296 (Arginine-tRNA ligase); GX51_06090 (Serine-tRNA ligase); GX51_05965 (Proline-tRNA ligase); GX51_05114 (Tryptophan-tRNA ligase); GX51_04279 (Lysine-tRNA ligase); GX51_04131 (Valine-tRNA ligase); GX51_03854 (Methionine-tRNA ligase); GX51_03904 (Serine-tRNA ligase); GX51_02261 (Glutamine-tRNA ligase); GX51_03876 (Isoleucine-tRNA ligase); GX51_03613 (HeLo domain-containing protein); GX51_03193 (PH domain-containing protein); GX51_03167 (Aspartate-tRNA(Asn) ligase); GX51_03101 (Phenylalanine-tRNA ligase); GX51_03022 (Glutamate-tRNA ligase); GX51_02931 (Methionine-tRNA ligase); GX51_02789 (Arginine-tRNA ligase); GX51_02648 (Methionine-tRNA ligase); GX51_02242 (Leucine-tRNA ligase); GX51_02025 (Aminoacyl tRNA synthase complex-interacting multifunctional protein 1); GX51_02015 (Proline-tRNA ligase); GX51_01842 (Cysteine-tRNA ligase); GX51_00091 (Tyrosine--tRNA ligase); GX51_01185 (Phenylalanine-tRNA ligase, beta subunit); GX51_01376 (Lysine--tRNA ligase); GX51_00077 (Aspartate-tRNA ligase); GX51_00112 (Uncharacterized protein)
tRNA Aminoacylation: GX51_08132 (Aspartate-tRNA(Asn) ligase); GX51_08036 (Phenylalanine-tRNA ligase, alpha subunit); GX51_07976 (Glutamate-tRNA ligase); GX51_07559 (Isoleucine-tRNA ligase); GX51_07019 (Leucine-tRNA ligase); GX51_06838 (Tyrosine--tRNA ligase); GX51_06444 (Glutamate-tRNA ligase); GX51_06296 (Arginine-tRNA ligase); GX51_05965 (Proline-tRNA ligase); GX51_04279 (Lysine-tRNA ligase); GX51_04131 (Valine-tRNA ligase); GX51_03854 (Methionine-tRNA ligase); GX51_02261 (Glutamine-tRNA ligase); GX51_03876 (Isoleucine-tRNA ligase); GX51_03167 (Aspartate-tRNA(Asn) ligase); GX51_03101 (Phenylalanine-tRNA ligase); GX51_03022 (Glutamate-tRNA ligase); GX51_02931 (Methionine-tRNA ligase); GX51_02789 (Arginine-tRNA ligase); GX51_02648 (Methionine-tRNA ligase); GX51_02242 (Leucine-tRNA ligase); GX51_02025 (Aminoacyl tRNA synthase complex-interacting multifunctional protein 1); GX51_02015 (Proline-tRNA ligase); GX51_01842 (Cysteine-tRNA ligase); GX51_00091 (Tyrosine--tRNA ligase); GX51_01185 (Phenylalanine-tRNA ligase, beta subunit); GX51_01376 (Lysine--tRNA ligase); GX51_00077 (Aspartate-tRNA ligase); GX51_00112 (Uncharacterized protein)
tRNA Aminoacylation: GX51_07976 (Glutamate-tRNA ligase); GX51_07559 (Isoleucine-tRNA ligase); GX51_07019 (Leucine-tRNA ligase); GX51_06444 (Glutamate-tRNA ligase); GX51_06296 (Arginine-tRNA ligase); GX51_05965 (Proline-tRNA ligase); GX51_04279 (Lysine-tRNA ligase); GX51_04131 (Valine-tRNA ligase); GX51_03854 (Methionine-tRNA ligase); GX51_02261 (Glutamine-tRNA ligase); GX51_03876 (Isoleucine-tRNA ligase); GX51_03022 (Glutamate-tRNA ligase); GX51_02931 (Methionine-tRNA ligase); GX51_02789 (Arginine-tRNA ligase); GX51_02648 (Methionine-tRNA ligase); GX51_02242 (Leucine-tRNA ligase); GX51_02025 (Aminoacyl tRNA synthase complex-interacting multifunctional protein 1); GX51_02015 (Proline-tRNA ligase); GX51_01376 (Lysine--tRNA ligase); GX51_00112 (Uncharacterized protein)
Selenoamino acid metabolism, and Arginine-tRNA ligase: GX51_07976 (Glutamate-tRNA ligase); GX51_07019 (Leucine-tRNA ligase); GX51_06444 (Glutamate-tRNA ligase); GX51_06296 (Arginine-tRNA ligase); GX51_05965 (Proline-tRNA ligase); GX51_04279 (Lysine-tRNA ligase); GX51_02261 (Glutamine-tRNA ligase); GX51_03876 (Isoleucine-tRNA ligase); GX51_02789 (Arginine-tRNA ligase); GX51_02648 (Methionine-tRNA ligase); GX51_02025 (Aminoacyl tRNA synthase complex-interacting multifunctional protein 1); GX51_02015 (Proline-tRNA ligase); GX51_01376 (Lysine--tRNA ligase); GX51_00112 (Uncharacterized protein)
Selenoamino acid metabolism: GX51_07976 (Glutamate-tRNA ligase); GX51_07019 (Leucine-tRNA ligase); GX51_02261 (Glutamine-tRNA ligase); GX51_03876 (Isoleucine-tRNA ligase); GX51_02015 (Proline-tRNA ligase)
Arginine-tRNA ligase, and prolyl-tRNA aminoacylation: GX51_06444 (Glutamate-tRNA ligase); GX51_06296 (Arginine-tRNA ligase); GX51_05965 (Proline-tRNA ligase); GX51_02789 (Arginine-tRNA ligase); GX51_00112 (Uncharacterized protein)
phenylalanyl-tRNA aminoacylation, and Tyrosine-tRNA ligase: GX51_08036 (Phenylalanine-tRNA ligase, alpha subunit); GX51_06838 (Tyrosine--tRNA ligase); GX51_03101 (Phenylalanine-tRNA ligase); GX51_01842 (Cysteine-tRNA ligase); GX51_00091 (Tyrosine--tRNA ligase); GX51_01185 (Phenylalanine-tRNA ligase, beta subunit)
Threonine-tRNA ligase, class IIa, and alpha-1,4-mannosyltransferase activity: GX51_07610 (PH domain-containing protein); GX51_07567 (GPI mannosyltransferase 1); GX51_07576 (FHA domain-containing protein); GX51_06183 (Threonine-tRNA ligase); GX51_03182 (Threonine-tRNA ligase); GX51_03457 (GPI-anchored wall transfer protein)
Eukaryotic translation initiation factor 2B complex: GX51_07824 (Translation initiation factor eIF-2B subunit delta); GX51_07496 (Translation initiation factor eIF-2B subunit alpha); GX51_06169 (Translation initiation factor eIF-2B subunit gamma); GX51_03543 (Translation initiation factor eIF-2B subunit epsilon); GX51_02554 (Translation initiation factor eIF-2B subunit beta)
tRNA wobble uridine modification, and Synthesis of diphthamide-EEF2: GX51_08286 (Diphthami_syn_2 domain-containing protein); GX51_07998 (Uncharacterized protein); GX51_08001 (Uncharacterized protein); GX51_07893 (tRNA (Uracil-5-)-methyltransferase TRM9); MEF2 (Ribosome-releasing factor 2, mitochondrial); GX51_07112 (Elongator complex protein 2); URM1 (Ubiquitin-related modifier 1); GX51_04984 (Diphthamide biosynthesis protein 3); GX51_06361 (2-(3-amino-3-carboxypropyl)histidine synthase subunit 2); GX51_06360 (Uncharacterized protein); NCS6 (Cytoplasmic tRNA 2-thiolation protein 1); GX51_05880 (tRNA(Ile)-lysidine synthetase); GX51_05664 (Elongator complex protein 5); GX51_03878 (Sfi1 domain-containing protein); GX51_04983 (Uncharacterized protein); NCS2 (Cytoplasmic tRNA 2-thiolation protein 2); GX51_04759 (Diphthamide biosynthesis protein 3); GX51_04804 (Protein ATS1); GX51_04146 (Uncharacterized protein); GX51_03964 (Ribosome assembly protein 1); uba4 (Adenylyltransferase and sulfurtransferase uba4); GX51_03043 (Uncharacterized protein); GX51_02879 (Elongator complex protein 4); GX51_02726 (2-(3-amino-3-carboxypropyl)histidine synthase subunit 1); GX51_01912 (Diphthine synthase); GX51_01588 (Elongator complex protein 1); GX51_01155 (Elongator complex protein 3); GX51_00572 (Protein KTI12); GX51_00001 (Uncharacterized protein); MEF1 (Elongation factor G, mitochondrial)
Elongator holoenzyme complex, and Protein urmylation: GX51_07998 (Uncharacterized protein); GX51_07112 (Elongator complex protein 2); URM1 (Ubiquitin-related modifier 1); NCS6 (Cytoplasmic tRNA 2-thiolation protein 1); GX51_05880 (tRNA(Ile)-lysidine synthetase); GX51_05664 (Elongator complex protein 5); NCS2 (Cytoplasmic tRNA 2-thiolation protein 2); uba4 (Adenylyltransferase and sulfurtransferase uba4); GX51_03043 (Uncharacterized protein); GX51_02879 (Elongator complex protein 4); GX51_01588 (Elongator complex protein 1); GX51_01155 (Elongator complex protein 3)
Elongator holoenzyme complex: GX51_07112 (Elongator complex protein 2); GX51_05664 (Elongator complex protein 5); GX51_02879 (Elongator complex protein 4); GX51_01588 (Elongator complex protein 1); GX51_01155 (Elongator complex protein 3)
